Phosphatidylglycerol biosynthesis in Paenibacillus typhae

Class: Phospholipid metabolism. Proteins placed by automatic annotation (unreviewed entries).

Sub-pathway: phosphatidylglycerol from CDP-diacylglycerol
Step 1 of 2: CDP-diacylglycerol--glycerol-3-phosphate 1-phosphatidyltransferase (EC 2.7.8.5). Genes: SAMN05216192_106101 (A0A1G8LCQ8)
  a CDP-1,2-diacyl-sn-glycerol + sn-glycerol 3-phosphate = a 1,2-diacyl-sn-glycero-3-phospho-(1'-sn-glycero-3'-phosphate) + CMP + H(+) [RHEA:12593]
